One subsystem of Penicillium chrysogenum genome-scale model (ModelSEED/ModelSEEDDatabase), a genome-scale metabolic model of Penicillium chrysogenum: 6 reactions.

- ATP + CoA + phenylacetate -> AMP + diphosphate + phenylacetyl-CoA in the peroxisome. phenylacetate:CoA ligase (EC 6.2.1.30), no gene assigned.
- NADPH + O2 + phenoxyacetate -> 4-hydroxyphenoxyacetate + H2O + NADP(+) in the cytosol. phenoxyacetate 4-hydroxylase (EC 1.14.13.-), no gene assigned.
- keto-phenylpyruvate -> CO2 + phenylacetaldehyde in the cytosol. phenylpyruvate carboxy-lyase (phenylacetaldehyde-forming) (EC 4.1.1.43), no gene assigned.
- H2O + NAD(+) + phenylacetaldehyde <-> NADH + phenylacetate in the cytosol. phenylacetaldehyde:NAD+ oxidoreductase (EC 1.2.1.5), no gene assigned.
- NADPH + O2 + phenylacetate -> 2-hydroxyphenylacetate + H2O + NADP(+) in the cytosol. phenylacetate 2-hydroxylase (EC 1.14.13.-), no gene assigned.
- 2-hydroxyphenylacetate + NADH + O2 -> H2O + homogentisate + NAD(+) in the cytosol. 2-hydroxyphenylacetate hydroxylase (EC 1.14.13.-), no gene assigned.

Subsystem: Phenylalanine metabolism